# Pantothenate and CoA biosynthesis - Deinococcus radiopugnans
KEGG pathway dsw00770
Organism: Deinococcus radiopugnans (Prokaryotes > Bacteria > Deinococcota > Deinococcus)
Derived from the reference map by orthology, which does not show that the pathway is active here.
Class: Metabolism > Metabolism of cofactors and vitamins

## Coenzyme A biosynthesis, pantothenate => CoA (module M00120, complete in this genome)
1. Pantothenate => D-4'-Phosphopantothenate. ATP + Pantothenate <=> ADP + D-4'-Phosphopantothenate (R03018, EC 2.7.1.33). Catalysed by type III pantothenate kinase: QR90_13095.
2. D-4'-Phosphopantothenate => (R)-4'-Phosphopantothenoyl-L-cysteine. CTP + D-4'-Phosphopantothenate + L-Cysteine <=> CMP + Diphosphate + (R)-4'-Phosphopantothenoyl-L-cysteine (R04231, EC 6.3.2.5). Catalysed by phosphopantothenoylcysteine decarboxylase / phosphopantothenate---cysteine ligase: QR90_16405.
3. (R)-4'-Phosphopantothenoyl-L-cysteine => Pantetheine 4'-phosphate. (R)-4'-Phosphopantothenoyl-L-cysteine <=> Pantetheine 4'-phosphate + CO2 (R03269, EC 4.1.1.36). Catalysed by phosphopantothenoylcysteine decarboxylase / phosphopantothenate---cysteine ligase: QR90_16405.
4. Pantetheine 4'-phosphate <=> Dephospho-CoA. ATP + Pantetheine 4'-phosphate <=> Diphosphate + Dephospho-CoA (R03035, EC 2.7.7.3). Catalysed by pantetheine-phosphate adenylyltransferase: QR90_15790.
5. Dephospho-CoA => CoA. ATP + Dephospho-CoA <=> ADP + CoA (R00130, EC 2.7.1.24). Catalysed by dephospho-CoA kinase: QR90_02615.

## Pantothenate biosynthesis, valine/L-aspartate => pantothenate (module M00119, partly present)
1. L-Valine <=> 3-Methyl-2-oxobutanoic acid. L-Valine + 2-Oxoglutarate <=> 3-Methyl-2-oxobutanoic acid + L-Glutamate (R01214, EC 2.6.1.42). Catalysed by branched-chain amino acid aminotransferase: QR90_10210.
2. 3-Methyl-2-oxobutanoic acid => 2-Dehydropantoate. 5,10-Methylenetetrahydrofolate + 3-Methyl-2-oxobutanoic acid + H2O <=> Tetrahydrofolate + 2-Dehydropantoate (R01226, EC 2.1.2.11). Catalysed by 3-methyl-2-oxobutanoate hydroxymethyltransferase: QR90_02485.
3. 2-Dehydropantoate <=> (R)-Pantoate. (R)-Pantoate + NADP+ <=> 2-Dehydropantoate + NADPH + H+ (R02472, EC 1.1.1.169). Catalysed by 2-dehydropantoate 2-reductase: QR90_16035.
4. New starting compound: L-Aspartate => beta-Alanine. Reaction R00489. No gene is listed for this step.
5. (R)-Pantoate + beta-Alanine => Pantothenate. ATP + (R)-Pantoate + beta-Alanine <=> AMP + Diphosphate + Pantothenate (R02473, EC 6.3.2.1). Catalysed by pantoate--beta-alanine ligase: QR90_06190.

## Further reactions
3-Aminopropanal => beta-Alanine. 3-Aminopropanal + NAD+ + H2O <=> beta-Alanine + NADH + H+ (R00904, EC 1.2.1.3). Catalysed by aldehyde dehydrogenase (NAD+): QR90_04100.
CoA + Apo-[acyl-carrier protein] => Acyl-carrier protein + Adenosine 3',5'-bisphosphate. CoA + Apo-[acyl-carrier protein] <=> Adenosine 3',5'-bisphosphate + Acyl-carrier protein (R01625, EC 2.7.8.7). Catalysed by holo-[acyl-carrier protein] synthase: acpS (QR90_04520).
Pyruvate => (S)-2-Acetolactate. (S)-2-Acetolactate + CO2 <=> 2 Pyruvate (R00226, EC 2.2.1.6). Catalysed by acetolactate synthase I/III small subunit: QR90_09650.
(S)-2-Acetolactate => (R)-2,3-Dihydroxy-3-methylbutanoate. (R)-2,3-Dihydroxy-3-methylbutanoate + NADP+ <=> (S)-2-Acetolactate + NADPH + H+ (R04439, EC 1.1.1.86). Catalysed by ketol-acid reductoisomerase: QR90_09655.
(R)-2,3-Dihydroxy-3-methylbutanoate => 3-Methyl-2-oxobutanoic acid. (R)-2,3-Dihydroxy-3-methylbutanoate <=> 3-Methyl-2-oxobutanoic acid + H2O (R04441, EC 4.2.1.9). Catalysed by dihydroxy-acid dehydratase: QR90_02690.
Pantetheine => Pantetheine 4'-phosphate. ATP + Pantetheine <=> ADP + Pantetheine 4'-phosphate (R02971, EC 2.7.1.33). Catalysed by type III pantothenate kinase: QR90_13095.
N-((R)-Pantothenoyl)-L-cysteine => (R)-4'-Phosphopantothenoyl-L-cysteine. ATP + N-((R)-Pantothenoyl)-L-cysteine <=> ADP + (R)-4'-Phosphopantothenoyl-L-cysteine (R04391, EC 2.7.1.33). Catalysed by type III pantothenate kinase: QR90_13095.

## Modules complete in this genome
Coenzyme A biosynthesis, pantothenate => CoA (M00120)
